AGORA2 Pseudomonas stutzeri ATCC 17588 LMG 11199: Glycine, serine, alanine, and threonine metabolism
Organism: Pseudomonas stutzeri ATCC 17588 LMG 11199
18 reactions and 26 genes.
Reactions are grouped by the subsystem they have in other AGORA2 strains.

1. aspartate kinase, irreversible (ASPKi)
   L-aspartate + ATP => 4-Phospho-L-aspartate + ADP  (cytoplasm)
   Genes: 96563.4.1310.peg

2. aspartate-semialdehyde dehydrogenase (ASAD), EC 1.2.1.11
   L-Aspartate 4-semialdehyde + Nicotinamide adenine dinucleotide phosphate + hydrogenphosphate <=> 4-Phospho-L-aspartate + proton + Nicotinamide adenine dinucleotide phosphate - reduced  (cytoplasm)
   Genes: 96563.4.1679_2.peg or 96563.4.1680_2.peg or 96563.4.3021_2.peg
   MetaNetX MNXR832

3. choline dehydrogenase (CHOLD), EC 1.1.1.-, 1.1.1.1
   Choline + Nicotinamide adenine dinucleotide => betaine aldehyde + proton + Nicotinamide adenine dinucleotide - reduced  (cytoplasm)
   Genes: Psudomonas_stutzeri_ATCC_17588_LMG_11199__.RAST.CDS.2829
   Rhea 33054; KEGG R08557; MetaNetX MNXR96697

4. betaine-aldehyde dehydrogenase (BETALDHx), EC 1.2.1.8
   betaine aldehyde + Water + Nicotinamide adenine dinucleotide => glycine betaine + 2 proton + Nicotinamide adenine dinucleotide - reduced  (cytoplasm)
   Genes: Psudomonas_stutzeri_ATCC_17588_LMG_11199__.RAST.CDS.2828
   Rhea 15308; KEGG R02565; MetaNetX MNXR96237

5. betaine-aldehyde dehydrogenase (BETALDHy), EC 1.2.1.8
   betaine aldehyde + Water + Nicotinamide adenine dinucleotide phosphate => glycine betaine + 2 proton + Nicotinamide adenine dinucleotide phosphate - reduced  (cytoplasm)
   Genes: Psudomonas_stutzeri_ATCC_17588_LMG_11199__.RAST.CDS.2828
   Rhea 30070; KEGG R02566; MetaNetX MNXR96238

6. homoserine dehydrogenase (NADH) (HSDx), EC 1.1.1.3
   L-homoserine + Nicotinamide adenine dinucleotide <=> L-Aspartate 4-semialdehyde + proton + Nicotinamide adenine dinucleotide - reduced  (cytoplasm)
   Genes: 96563.4.1103.peg or 96563.4.2075.peg
   MetaNetX MNXR3044

7. homoserine dehydrogenase (NADPH) (HSDy), EC 1.1.1.3
   L-homoserine + Nicotinamide adenine dinucleotide phosphate <=> L-Aspartate 4-semialdehyde + proton + Nicotinamide adenine dinucleotide phosphate - reduced  (cytoplasm)
   Genes: 96563.4.1103.peg or 96563.4.2075.peg
   MetaNetX MNXR3045

8. homoserine kinase (HSK), EC 2.7.1.39
   ATP + L-homoserine => ADP + proton + O-phosphonato-L-homoserine(2-)  (cytoplasm)
   Genes: 96563.4.164_6.peg or 96563.4.1937_6.peg
   Rhea 13988; KEGG R01771; MetaNetX MNXR100737

9. Threonine Synthase (THRS), EC 4.2.3.1
   Water + O-phosphonato-L-homoserine(2-) => hydrogenphosphate + L-threonine  (cytoplasm)
   Genes: 96563.4.1104.peg
   KEGG R01466; MetaNetX MNXR104846

10. Threonine Aldolase (THRAr), EC 4.1.2.5
   L-threonine <=> Acetaldehyde + Glycine  (cytoplasm)
   Genes: 96563.4.1308.peg or 96563.4.1702.peg
   MetaNetX MNXR5055

11. glycine-cleavage complex (GCCa), EC 1.4.4.2
   Glycine + proton + Lipoylprotein => S-Aminomethyldihydrolipoylprotein + Carbon dioxide  (cytoplasm)
   Genes: Psudomonas_stutzeri_ATCC_17588_LMG_11199__.RAST.CDS.212
   MetaNetX MNXR55549

12. glycine cleavage complex (GCCb), EC 2.1.2.10
   S-Aminomethyldihydrolipoylprotein + 5,6,7,8-Tetrahydrofolate => Dihydrolipolprotein + 5,10-Methylenetetrahydrofolate + Ammonium  (cytoplasm)
   Genes: Psudomonas_stutzeri_ATCC_17588_LMG_11199__.RAST.CDS.211 and Psudomonas_stutzeri_ATCC_17588_LMG_11199__.RAST.CDS.210
   MetaNetX MNXR82977

13. glycine-cleavage complex (GCCc), EC 1.8.1.4
   Dihydrolipolprotein + Nicotinamide adenine dinucleotide => proton + Lipoylprotein + Nicotinamide adenine dinucleotide - reduced  (cytoplasm)
   Genes: (Psudomonas_stutzeri_ATCC_17588_LMG_11199__.RAST.CDS.212 and Psudomonas_stutzeri_ATCC_17588_LMG_11199__.RAST.CDS.211) or unknown genes and Psudomonas_stutzeri_ATCC_17588_LMG_11199__.RAST.CDS.211)
   MetaNetX MNXR2572

14. Glycine Hydroxymethyltransferase, Reversible (GHMT2r), EC 2.1.2.1
   L-serine + 5,6,7,8-Tetrahydrofolate <=> Glycine + Water + 5,10-Methylenetetrahydrofolate  (cytoplasm)
   Genes: 96563.4.836.peg
   Rhea 15484; KEGG R00945; MetaNetX MNXR100142

15. L-Threonine Deaminase (THRD_L), EC 4.3.1.19
   L-threonine => 2-Oxobutanoate + Ammonium  (cytoplasm)
   Genes: 96563.4.3702_1.peg or 96563.4.439_3.peg
   KEGG R00996; MetaNetX MNXR104714

16. 3-Phospho-D-glycerateNAD+ 2-oxidoreductase (PGCDr), EC 1.1.1.95
   3-Phospho-D-glycerate + Nicotinamide adenine dinucleotide <=> 3-phosphonatooxypyruvate(3-) + proton + Nicotinamide adenine dinucleotide - reduced  (cytoplasm)
   Genes: 96563.4.1018.peg or 96563.4.1501.peg or 96563.4.432.peg
   MetaNetX MNXR4184

17. Phosphoserine Transaminase (PSERT), EC 2.6.1.52
   3-phosphonatooxypyruvate(3-) + L-glutamate => 2-Oxoglutarate + O-Phospho-L-serine  (cytoplasm)
   Genes: 96563.4.1974_2.peg or 96563.4.2233_2.peg
   Rhea 14332; KEGG R04173; MetaNetX MNXR103225

18. Phosphoserine Phosphatase (L-Serine) (PSP_L), EC 3.1.3.3
   Water + O-Phospho-L-serine => hydrogenphosphate + L-serine  (cytoplasm)
   Genes: 96563.4.3757_4.peg or 96563.4.442_4.peg
   Rhea 21211; KEGG R00582; MetaNetX MNXR103260